A KEGG organism pathway
Organism: Acinetobacter junii (Prokaryotes > Bacteria > other Gammaproteobacteria > Acinetobacter)
Genes are placed on KEGG's reference pathway by orthology. The organism may not use every step.
Only part of this genome's gene assignments is listed here.

Reactions:
- Links L-Aspartate 4-semialdehyde and L-2,4-Diaminobutanoate. L-Glutamate + L-Aspartate 4-semialdehyde <=> 2-Oxoglutarate + L-2,4-Diaminobutanoate (R06977, EC 2.6.1.76). Catalysed by diaminobutyrate-2-oxoglutarate transaminase: BVL33_12900.
- Links L-2,4-Diaminobutanoate and 1,3-Diaminopropane. L-2,4-Diaminobutanoate <=> 1,3-Diaminopropane + CO2 (R07650, EC 4.1.1.86). Catalysed by L-2,4-diaminobutyrate decarboxylase: BVL33_12895.

Name of this pathway: Biosynthesis of various siderophores - Acinetobacter junii
KEGG pathway ajn00975
Class: Metabolism > Biosynthesis of other secondary metabolites
